Organism: Fusarium floridanum. Proteins placed by automatic annotation (unreviewed entries).

Member: pyridoxal 5'-phosphate synthase (glutamine hydrolyzing) (EC 4.3.3.6). Genes: CEP51_012445 (A0A428QU37)
  aldehydo-D-ribose 5-phosphate + D-glyceraldehyde 3-phosphate + L-glutamine = pyridoxal 5'-phosphate + L-glutamate + phosphate + 3 H2O + H(+) [RHEA:31507]

Pathway: pyridoxal 5'-phosphate biosynthesis (cofactor biosynthesis) in Fusarium floridanum.
